A KEGG organism pathway
Organism: Paenibacillus riograndensis (Prokaryotes > Bacteria > Bacilli > Paenibacillus)
The steps and any description are KEGG's general ones. This genome's genes are matched to them by orthology.

Genes:
  cysE (PRIO_6158): serine O-acetyltransferase [K00640; EC 2.3.1.30]
  PRIO_6298: UDP-GlcNAc:undecaprenyl-phosphate/decaprenyl-phosphate GlcNAc-1-phosphate transferase [K02851; EC 2.7.8.33, 2.7.8.35]
  PRIO_0350: hypothetical protein [K16710]

This pathway is Exopolysaccharide biosynthesis - Paenibacillus riograndensis.
KEGG pathway pri00543
Class: Metabolism > Glycan biosynthesis and metabolism
